Organism: Pseudohongiella spirulinae. Proteins placed by automatic annotation (unreviewed entries).

Sub-pathway: pyridoxine 5'-phosphate from D-erythrose 4-phosphate
Step 2 of 5: 4-phosphoerythronate dehydrogenase (EC 1.1.1.290). Genes: pdxB (PS2015_1425, A0A0S2KDN9)
  4-phospho-D-erythronate + NAD(+) = (R)-3-hydroxy-2-oxo-4-phosphooxybutanoate + NADH + H(+) [RHEA:18829]
Step 3 of 5: phosphoserine transaminase (EC 2.6.1.52). Genes: serC (PS2015_2183, A0A0S2KFT0)
  4-(phosphooxy)-L-threonine + 2-oxoglutarate = (R)-3-hydroxy-2-oxo-4-phosphooxybutanoate + L-glutamate [RHEA:16573]
  O-phospho-L-serine + 2-oxoglutarate = 3-phosphooxypyruvate + L-glutamate [RHEA:14329]
Step 4 of 5: 4-hydroxythreonine-4-phosphate dehydrogenase (EC 1.1.1.262). Genes: pdxA (PS2015_2734, A0A0S2KGB2)
  4-(phosphooxy)-L-threonine + NAD(+) = 3-amino-2-oxopropyl phosphate + CO2 + NADH [RHEA:32275]
Step 5 of 5: pyridoxine 5'-phosphate synthase (EC 2.6.99.2). Genes: pdxJ (PS2015_529, A0A0S2KB51)
  3-amino-2-oxopropyl phosphate + 1-deoxy-D-xylulose 5-phosphate = pyridoxine 5'-phosphate + phosphate + 2 H2O + H(+) [RHEA:15265]

Pathway: pyridoxine 5'-phosphate biosynthesis (cofactor biosynthesis) in Pseudohongiella spirulinae.
